UDP-N-acetyl-alpha-D-glucosamine biosynthesis in Litorivita pollutaquae

Class: Nucleotide-sugar biosynthesis. Proteins placed by automatic annotation (unreviewed entries).

Sub-pathway: UDP-N-acetyl-alpha-D-glucosamine from N-acetyl-alpha-D-glucosamine 1-phosphate
Step 1 of 1: UDP-N-acetylglucosamine diphosphorylase (EC 2.7.7.23); glucosamine-1-phosphate N-acetyltransferase (EC 2.3.1.157). Genes: glmU (DI396_06165, A0A2V4MW60)
  N-acetyl-alpha-D-glucosamine 1-phosphate + UTP + H(+) = UDP-N-acetyl-alpha-D-glucosamine + diphosphate [RHEA:13509]
  alpha-D-glucosamine 1-phosphate + acetyl-CoA = N-acetyl-alpha-D-glucosamine 1-phosphate + CoA + H(+) [RHEA:13725]
